Non-homologous end-joining - Serpula lacrymans
KEGG pathway sla03450
Organism: Serpula lacrymans (Eukaryotes > Fungi > Basidiomycetes > Agaricomycetes)
Projected from a reference pathway through KEGG orthologs, so not all of it need apply to this organism.
Only part of this genome's gene assignments is listed here.
Class: Genetic Information Processing > Replication and repair

Genes
- SERLADRAFT_452929: hypothetical protein [K03512; EC 2.7.7.7, 4.2.99.-]
- SERLADRAFT_457914: hypothetical protein [K04799; EC 3.1.-.-]
- SERLADRAFT_479560: hypothetical protein [K04799; EC 3.1.-.-]
- SERLADRAFT_452596: hypothetical protein [K10777; EC 6.5.1.1]
- SERLADRAFT_447817: hypothetical protein [K10865]
- SERLADRAFT_449625: hypothetical protein [K10884]
- SERLADRAFT_363906: hypothetical protein [K10885]
- SERLADRAFT_443308: hypothetical protein [K10887; EC 3.1.-.-]
- SERLADRAFT_447668: hypothetical protein [K10981; EC 2.7.7.7]
